EMBL GEMs Rubinisphaera brasiliensis DSM 5305: Tyrosine, Tryptophan, and Phenylalanine Metabolism
Organism: Rubinisphaera brasiliensis DSM 5305
22 reactions and 30 genes.
The model file names no subsystems; reactions are grouped by the subsystem or pathway that their identifiers have in BiGG, VMH, KEGG or MetaCyc, so a group may be only a fragment of its pathway.

1. 3-deoxy-D-arabino-heptulosonate 7-phosphate synthetase, EC 2.5.1.54
   D-Erythrose 4-phosphate + H2O + Phosphoenolpyruvate → 2-Dehydro-3-deoxy-D-arabino-heptonate 7-phosphate + Phosphate  (cytosol)
   Genes: WP_013628498.1 or WP_013630633.1

2. 3-dehydroquinate synthase, EC 4.2.3.4
   2-Dehydro-3-deoxy-D-arabino-heptonate 7-phosphate → 3-Dehydroquinate + Phosphate  (cytosol)
   Genes: WP_013626416.1 or WP_013627386.1

3. 3-dehydroquinate dehydratase, irreversible, EC 4.2.1.10
   3-Dehydroquinate → 3-Dehydroshikimate + H2O  (cytosol)
   Genes: WP_013626979.1 or WP_013629983.1

4. Shikimate dehydrogenase, EC 1.1.1.282
   3-Dehydroshikimate + H+ + Nicotinamide adenine dinucleotide phosphate - reduced ⇌ Nicotinamide adenine dinucleotide phosphate + Shikimate  (cytosol)
   Genes: WP_013629522.1

5. Shikimate kinase, EC 2.7.1.71
   ATP + Shikimate → ADP + H+ + Shikimate 5-phosphate  (cytosol)
   Genes: WP_013626840.1 or WP_013629822.1

6. 3-phosphoshikimate 1-carboxyvinyltransferase, EC 2.5.1.19
   Phosphoenolpyruvate + Shikimate 5-phosphate ⇌ 5-O-(1-Carboxyvinyl)-3-phosphoshikimate + Phosphate  (cytosol)
   Genes: WP_013628682.1 or WP_052299441.1

7. Chorismate synthase, EC 4.2.3.5
   5-O-(1-Carboxyvinyl)-3-phosphoshikimate → Chorismate + Phosphate  (cytosol)
   Genes: WP_013630249.1

8. Anthranilate synthase, EC 4.1.3.27
   Chorismate + L-Glutamine → Anthranilate + L-Glutamate + H+ + Pyruvate  (cytosol)
   Genes: WP_013626828.1 or WP_081460557.1 or (WP_013626828.1 and WP_013629736.1)

9. Anthranilate phosphoribosyltransferase, EC 2.4.2.18
   Anthranilate + 5-Phospho-alpha-D-ribose 1-diphosphate → Diphosphate + N-(5-Phospho-D-ribosyl)anthranilate  (cytosol)
   Genes: WP_013626828.1 or WP_013630318.1

10. Phosphoribosylanthranilate isomerase (irreversible), EC 5.3.1.24
   N-(5-Phospho-D-ribosyl)anthranilate → 1-(2-Carboxyphenylamino)-1-deoxy-D-ribulose 5-phosphate  (cytosol)
   Genes: WP_013630323.1

11. Indole-3-glycerol-phosphate synthase, EC 4.1.1.48
   1-(2-Carboxyphenylamino)-1-deoxy-D-ribulose 5-phosphate + H+ → C'-(3-Indolyl)-glycerol 3-phosphate + CO2 + H2O  (cytosol)
   Genes: WP_013627008.1

12. Tryptophan synthase (indoleglycerol phosphate), EC 4.2.1.20
   C'-(3-Indolyl)-glycerol 3-phosphate + L-Serine → Glyceraldehyde 3-phosphate + H2O + L-Tryptophan  (cytosol)
   Genes: WP_013628239.1 or (WP_013628238.1 and WP_013628239.1)

13. Tryptophan synthase (indoleglycerol phosphate), EC 4.2.1.20
   C'-(3-Indolyl)-glycerol 3-phosphate → Glyceraldehyde 3-phosphate + Indole  (cytosol)
   Genes: WP_013628238.1

14. Tryptophan synthase (indole), EC 4.2.1.20
   Indole + L-Serine → H2O + L-Tryptophan  (cytosol)
   Genes: WP_013628239.1

15. Phenylalanine transaminase, EC 2.6.1.9
   2-Oxoglutarate + L-Phenylalanine ⇌ L-Glutamate + Phenylpyruvate  (cytosol)
   Genes: WP_013627229.1 or WP_013628333.1 or WP_013628687.1 or WP_013629832.1 or WP_013630233.1 or WP_013630250.1 or WP_081460564.1

16. Tyrosine transaminase, EC 2.6.1.1, 2.6.1.5, 2.6.1.57
   2-Oxoglutarate + L-Tyrosine ⇌ 3-(4-Hydroxyphenyl)pyruvate + L-Glutamate  (cytosol)
   Genes: WP_013627229.1 or WP_013628333.1 or WP_013628687.1 or WP_013630250.1 or WP_081460564.1

17. Indolepyruvate ferredoxin oxidoreductase (hydroxyphenylpyvurate)
   3-(4-Hydroxyphenyl)pyruvate + Coenzyme A + Ferredoxin (oxidized form 4:2) ⇌ CO2 + H+ + 4 Hydroxyphenylacetyl CoA C29H42N7O18P3S + Ferredoxin (reduced form 4:2)  (cytosol)

18. Indolepyruvate ferredoxin oxidoreductase (phenylpyvurate)
   Coenzyme A + Phenylpyruvate + Ferredoxin (oxidized form 4:2) ⇌ CO2 + H+ + Phenylacetyl-CoA + Ferredoxin (reduced form 4:2)  (cytosol)

19. Chorismate mutase, EC 5.4.99.5
   Chorismate → Prephenate  (cytosol)
   Genes: WP_013626707.1 or WP_013631073.1

20. Prephenate dehydrogenase, EC 1.3.1.12
   Nicotinamide adenine dinucleotide + Prephenate → 3-(4-Hydroxyphenyl)pyruvate + CO2 + Nicotinamide adenine dinucleotide - reduced  (cytosol)
   Genes: WP_052299441.1

21. Prephenate dehydratase, EC 4.2.1.91
   H+ + Prephenate → CO2 + H2O + Phenylpyruvate  (cytosol)
   Genes: WP_013631073.1

22. Indole 3 pyruvate decarboxylase, EC 4.1.1.74
   H+ + Indolepyruvate ⇌ CO2 + Indole 3 acetaldehyde  (cytosol)
   Genes: WP_013626708.1